AGORA2 Neisseria mucosa C102: Pyrimidine synthesis
Organism: Neisseria mucosa C102
10 reactions and 21 genes.
Reactions are grouped by the subsystem they have in other AGORA2 strains.

1. Carbamoyl-Phosphate Synthase (Glutamine-Hydrolysing), EC 6.3.5.5
   2 ATP + L-glutamine + H2O + Bicarbonate -> 2 ADP + Carbamoyl phosphate + L-glutamate + 2 H+ + phosphate  (cytoplasm)
   Genes: 435832.3.1541_1.peg or 435832.3.1545_4.peg

2. aspartate carbamoyltransferase, EC 2.1.3.2
   L-aspartate + Carbamoyl phosphate -> N-Carbamoyl-L-aspartate + H+ + phosphate  (cytoplasm)
   Genes: 435832.3.2018_5.peg

3. Dihydroorotase, EC 3.5.2.3
   (S)-dihydroorotate + H2O <-> N-Carbamoyl-L-aspartate + H+  (cytoplasm)
   Genes: 435832.3.250_6.peg

4. CTP Synthase (Glutamine), EC 6.3.4.2
   ATP + L-glutamine + H2O + UTP -> ADP + CTP + L-glutamate + 2 H+ + phosphate  (cytoplasm)
   Genes: 435832.3.242_19.peg

5. dihydoorotic acid dehydrogenase (quinone8), EC 1.3.5.2
   (S)-dihydroorotate + Ubiquinone-8 -> Orotate + Ubiquinol-8  (cytoplasm)
   Genes: 435832.3.1320_7.peg

6. Orotidine-5-phosphate pyrophosphate phosphoribosyltransferase, EC 2.4.2.10
   Orotate + 5-Phospho-alpha-D-ribose 1-diphosphate -> Orotidine 5-phosphate + Diphosphate  (cytoplasm)
   Genes: 435832.3.2155_13.peg

7. Orotidine-5-Phosphate Decarboxylase, EC 4.1.1.23
   H+ + Orotidine 5-phosphate -> CO2 + UMP  (cytoplasm)
   Genes: 435832.3.354_14.peg

8. dihydroorotic acid (menaquinone-8), EC 1.3.5.2
   (S)-dihydroorotate + Menaquinone 8 -> Menaquinol 8 + Orotate  (cytoplasm)
   Genes: 435832.3.1320_7.peg

9. Fumarate dependent DHORD, EC 1.3.98.1
   (S)-dihydroorotate + Fumarate -> Orotate + Succinate  (cytoplasm)
   Genes: 435832.3.624_9.peg

10. yUMP synthetase, EC 4.2.1.70
   alpha-D-Ribose 5-phosphate + uracil <-> H2O + Pseudouridine 5-phosphate  (cytoplasm)
   Genes: (HMPREF0604_RS01790 and (HMPREF0604_RS05155 or HMPREF0604_RS08045)) or (HMPREF0604_RS04895 and unknown gene and HMPREF0604_RS02845 and (HMPREF0604_RS02490 or WP_003746436.1 or HMPREF0604_RS07115) and (WP_003748049.1 or HMPREF0604_RS06615) and (HMPREF0604_RS03865 or WP_003746953.1))

Genes: 435832.3.2018_5.peg, 435832.3.1541_1.peg, 435832.3.1545_4.peg, 435832.3.242_19.peg, 435832.3.1320_7.peg, 435832.3.624_9.peg, 435832.3.250_6.peg, 435832.3.354_14.peg, 435832.3.2155_13.peg, HMPREF0604_RS01790, HMPREF0604_RS05155, HMPREF0604_RS08045, HMPREF0604_RS04895, HMPREF0604_RS02845, HMPREF0604_RS02490, WP_003746436.1, HMPREF0604_RS07115, WP_003748049.1, HMPREF0604_RS06615, HMPREF0604_RS03865, WP_003746953.1